Selenocysteinyl-tRNA(Sec) biosynthesis in Thiomonas delicata

Class: Aminoacyl-tRNA biosynthesis. Proteins placed by automatic annotation (unreviewed entries).

Sub-pathway: L-seryl-tRNA(Sec) from L-serine and tRNA(Sec)
Step 1 of 1: serine--tRNA ligase (EC 6.1.1.11). Genes: serS (THIARS_70552, A0A238D6Y2)
  tRNA(Sec) + L-serine + ATP = L-seryl-tRNA(Sec) + AMP + diphosphate + H(+) [RHEA:42580]
  tRNA(Ser) + L-serine + ATP = L-seryl-tRNA(Ser) + AMP + diphosphate + H(+) [RHEA:12292]
